LOC106292666 targets
Brassica oleracea, PlantRegMap

Genes with the motif in their promoter (701):
LOC106292258, LOC106292332, LOC106292421, LOC106292551, LOC106292552, LOC106292622, LOC106292625, LOC106292647, LOC106292675, LOC106292746, LOC106292783, LOC106292944, LOC106293015, LOC106293035, LOC106293081, LOC106293128, LOC106293129, LOC106293185, LOC106293304, LOC106293375, LOC106293537, LOC106293727, LOC106293851, LOC106293858, LOC106293981,
LOC106294194, LOC106294214, LOC106294262, LOC106294286, LOC106294289, LOC106294293, LOC106294350, LOC106294362, LOC106294431, LOC106294511, LOC106294569, LOC106294584, LOC106294609, LOC106294657, LOC106294710, LOC106294725, LOC106294742, LOC106294745, LOC106294761, LOC106294910, LOC106294932, LOC106295215, LOC106295297, LOC106295984, LOC106296021,
LOC106296024, LOC106296182, LOC106296211, LOC106296406, LOC106296541, LOC106296571, LOC106296633, LOC106296661, LOC106296796, LOC106296817, LOC106296848, LOC106296936, LOC106296979, LOC106296993, LOC106297037, LOC106297082, LOC106297090, LOC106297124, LOC106297245, LOC106297589, LOC106297706, LOC106297725, LOC106297770, LOC106297784, LOC106297791,
LOC106297807, LOC106298394, LOC106298545, LOC106298617, LOC106298683, LOC106298700, LOC106298723, LOC106298758, LOC106298778, LOC106298807, LOC106298858, LOC106298869, LOC106298890, LOC106298919, LOC106299080, LOC106299085, LOC106299165, LOC106299298, LOC106299342, LOC106299368, LOC106299488, LOC106299853, LOC106299896, LOC106299968, LOC106300074,
LOC106300342, LOC106300420, LOC106300461, LOC106300482, LOC106300608, LOC106300633, LOC106300668, LOC106300888, LOC106300924, LOC106300967, LOC106301066, LOC106301118, LOC106301178, LOC106301292, LOC106301344, LOC106301406, LOC106301485, LOC106301557, LOC106301633, LOC106301659, LOC106301666, LOC106301670, LOC106301683, LOC106301696, LOC106302004,
LOC106302098, LOC106302123, LOC106302342, LOC106302501, LOC106302530, LOC106302541, LOC106302624, LOC106302668, LOC106302753, LOC106302775, LOC106302839, LOC106302843, LOC106303021, LOC106303192, LOC106303217, LOC106303232, LOC106303283, LOC106303343, LOC106303349, LOC106303376, LOC106303406, LOC106303459, LOC106303461, LOC106303495, LOC106303606,
LOC106303692, LOC106303733, LOC106303905, LOC106304048, LOC106304119, LOC106304249, LOC106304451, LOC106304521, LOC106304530, LOC106304544, LOC106304721, LOC106304747, LOC106304752, LOC106304758, LOC106304763, LOC106304798, LOC106304955, LOC106304956, LOC106304962, LOC106304966, LOC106305243, LOC106305245, LOC106305292, LOC106305417, LOC106305426,
LOC106305462, LOC106305515, LOC106305574, LOC106305617, LOC106305633, LOC106305698, LOC106305702, LOC106305768, LOC106305794, LOC106305867, LOC106305961, LOC106305970, LOC106305996, LOC106306084, LOC106306224, LOC106306298, LOC106306399, LOC106306565, LOC106306623, LOC106306772, LOC106306779, LOC106306914, LOC106306960, LOC106307128, LOC106307231,
LOC106307232, LOC106307376, LOC106307377, LOC106307394, LOC106307481, LOC106307507, LOC106307537, LOC106307581, LOC106307606, LOC106307851, LOC106307957, LOC106308073, LOC106308083, LOC106308163, LOC106308188, LOC106308348, LOC106308368, LOC106308453, LOC106308515, LOC106308544, LOC106308577, LOC106308585, LOC106308645, LOC106308689, LOC106308720,
LOC106309203, LOC106309229, LOC106309336, LOC106309494, LOC106309545, LOC106309610, LOC106309790, LOC106309794, LOC106309960, LOC106310046, LOC106310188, LOC106310202, LOC106310279, LOC106310303, LOC106310430, LOC106310621, LOC106310682, LOC106310814, LOC106310817, LOC106310885, LOC106310891, LOC106310950, LOC106311266, LOC106311311, LOC106311338,
LOC106311400, LOC106311635, LOC106311650, LOC106311703, LOC106311828, LOC106311829, LOC106311915, LOC106311945, LOC106312051, LOC106312081, LOC106312092, LOC106312163, LOC106312198, LOC106312263, LOC106312436, LOC106312437, LOC106312493, LOC106312537, LOC106312650, LOC106312665, LOC106312737, LOC106312931, LOC106313054, LOC106313158, LOC106313238,
LOC106313241, LOC106313281, LOC106313330, LOC106313331, LOC106313392, LOC106313450, LOC106313547, LOC106313656, LOC106313748, LOC106313796, LOC106314054, LOC106314119, LOC106314153, LOC106314287, LOC106314321, LOC106314365, LOC106314369, LOC106314538, LOC106314567, LOC106314752, LOC106314776, LOC106314853, LOC106314934, LOC106314979, LOC106315203,
LOC106315224, LOC106315227, LOC106315252, LOC106315363, LOC106315414, LOC106315423, LOC106315519, LOC106315704, LOC106315731, LOC106315886, LOC106315938, LOC106315941, LOC106315961, LOC106316167, LOC106316251, LOC106316434, LOC106316479, LOC106316583, LOC106316647, LOC106316664, LOC106316772, LOC106316778, LOC106316846, LOC106316887, LOC106316980,
LOC106317121, LOC106317158, LOC106317207, LOC106317420, LOC106317440, LOC106317483, LOC106317554, LOC106317569, LOC106317619, LOC106317620, LOC106317633, LOC106317661, LOC106317739, LOC106317809, LOC106318011, LOC106318142, LOC106318163, LOC106318166, LOC106318369, LOC106318493, LOC106318652, LOC106318653, LOC106318667, LOC106318727, LOC106318729,
LOC106318823, LOC106318832, LOC106318839, LOC106318841, LOC106318880, LOC106318954, LOC106319101, LOC106319102, LOC106319351, LOC106319410, LOC106319421, LOC106319537, LOC106319631, LOC106319784, LOC106319822, LOC106319906, LOC106320001, LOC106320029, LOC106320038, LOC106320039, LOC106320059, LOC106320078, LOC106320094, LOC106320247, LOC106320358,
LOC106320397, LOC106320428, LOC106320430, LOC106320447, LOC106320465, LOC106320496, LOC106320501, LOC106320520, LOC106320539, LOC106320557, LOC106320688, LOC106320965, LOC106321075, LOC106321341, LOC106321441, LOC106321450, LOC106321478, LOC106321529, LOC106321563, LOC106321597, LOC106321660, LOC106321705, LOC106321915, LOC106322337, LOC106322373,
LOC106322602, LOC106322612, LOC106322696, LOC106322738, LOC106322755, LOC106322807, LOC106323005, LOC106323135, LOC106323159, LOC106323221, LOC106323331, LOC106323371, LOC106323409, LOC106323520, LOC106323547, LOC106323586, LOC106323588, LOC106323598, LOC106323664, LOC106323677, LOC106323686, LOC106323693, LOC106323803, LOC106323820, LOC106323828,
LOC106323903, LOC106324007, LOC106324103, LOC106324105, LOC106324155, LOC106324213, LOC106324237, LOC106324241, LOC106324243, LOC106324310, LOC106324487, LOC106324553, LOC106324596, LOC106324674, LOC106324683, LOC106324792, LOC106324921, LOC106324970, LOC106324999, LOC106325012, LOC106325090, LOC106325240, LOC106325243, LOC106325256, LOC106325364,
LOC106325476, LOC106325776, LOC106325880, LOC106325970, LOC106326017, LOC106326056, LOC106326084, LOC106326121, LOC106326251, LOC106326280, LOC106326300, LOC106326440, LOC106326587, LOC106326787, LOC106327313, LOC106327324, LOC106327353, LOC106327437, LOC106327442, LOC106327456, LOC106327628, LOC106327633, LOC106327708, LOC106327758, LOC106327772,
LOC106327874, LOC106328034, LOC106328179, LOC106328253, LOC106328379, LOC106328382, LOC106328438, LOC106328463, LOC106328464, LOC106328517, LOC106328531, LOC106328667, LOC106328697, LOC106328726, LOC106328934, LOC106328964, LOC106329165, LOC106329238, LOC106329288, LOC106329301, LOC106329347, LOC106329376, LOC106329377, LOC106329821, LOC106329826,
LOC106329950, LOC106330032, LOC106330197, LOC106330209, LOC106330214, LOC106330309, LOC106330313, LOC106330323, LOC106330360, LOC106330370, LOC106330522, LOC106330536, LOC106330563, LOC106330645, LOC106330647, LOC106330757, LOC106330777, LOC106330890, LOC106330916, LOC106330932, LOC106330961, LOC106331073, LOC106331335, LOC106331340, LOC106331387,
LOC106331504, LOC106331530, LOC106331539, LOC106331553, LOC106331622, LOC106331690, LOC106331757, LOC106331758, LOC106331953, LOC106332069, LOC106332181, LOC106332261, LOC106332304, LOC106332308, LOC106332418, LOC106332507, LOC106332632, LOC106332853, LOC106333134, LOC106333159, LOC106333293, LOC106333387, LOC106333394, LOC106333444, LOC106333771,
LOC106333827, LOC106333830, LOC106333871, LOC106333903, LOC106334013, LOC106334226, LOC106334230, LOC106334325, LOC106334514, LOC106334878, LOC106335026, LOC106335045, LOC106335149, LOC106335173, LOC106335219, LOC106335317, LOC106335327, LOC106335553, LOC106335650, LOC106335652, LOC106335734, LOC106335757, LOC106335993, LOC106336005, LOC106336013,
LOC106336042, LOC106336320, LOC106336535, LOC106336606, LOC106336659, LOC106336688, LOC106336733, LOC106336792, LOC106337031, LOC106337117, LOC106337121, LOC106337145, LOC106337167, LOC106337196, LOC106337253, LOC106337357, LOC106337479, LOC106337581, LOC106337632, LOC106337664, LOC106337726, LOC106337787, LOC106337825, LOC106337839, LOC106337868,
LOC106337919, LOC106337991, LOC106338076, LOC106338167, LOC106338194, LOC106338224, LOC106338296, LOC106338370, LOC106338553, LOC106338583, LOC106338667, LOC106338757, LOC106338866, LOC106338923, LOC106338968, LOC106338983, LOC106339272, LOC106339481, LOC106339592, LOC106339756, LOC106339805, LOC106339810, LOC106339896, LOC106340078, LOC106340168,
LOC106340244, LOC106340305, LOC106340309, LOC106340350, LOC106340694, LOC106340730, LOC106340817, LOC106340847, LOC106341143, LOC106341158, LOC106341389, LOC106341650, LOC106341895, LOC106341926, LOC106341927, LOC106341975, LOC106342030, LOC106342089, LOC106342196, LOC106342230, LOC106342240, LOC106342377, LOC106342391, LOC106342528, LOC106342568,
LOC106342727, LOC106342754, LOC106342847, LOC106342885, LOC106342916, LOC106343022, LOC106343080, LOC106343227, LOC106343256, LOC106343327, LOC106343344, LOC106343553, LOC106343602, LOC106343603, LOC106343829, LOC106343871, LOC106343889, LOC106343905, LOC106343970, LOC106344023, LOC106344063, LOC106344065, LOC106344100, LOC106344168, LOC106344239,
LOC106344270, LOC106344279, LOC106344340, LOC106344393, LOC106344571, LOC106344590, LOC106344734, LOC106344828, LOC106344832, LOC106344929, LOC106344993, LOC106345041, LOC106345051, LOC106345058, LOC106345099, TRNAE-CUC, TRNAE-UUC, TRNAI-AAU, TRNAK-CUU, TRNAK-UUU, TRNAL-CAG, TRNAM-CAU, TRNAN-GUU, TRNAR-ACG, TRNAR-UCG,
TRNAY-GUA
